S phase

Organism: Avena sativa
Source: Plant Reactome R-ASA-9675781; GO: mitotic S phase (GO:0000084)

Inferred computationally, by protein orthology, from the curated rice pathway; names of forms and residue numbers follow that pathway's proteins.

Parent pathway: Mitosis
Sub-pathways:
- Synthesis of DNA

Genes (sub-pathways included) (91): AVESA.00001b.r3.1Ag0000214, AVESA.00001b.r3.1Ag0000601, AVESA.00001b.r3.1Ag0001413, AVESA.00001b.r3.1Ag0001967, AVESA.00001b.r3.1Ag0002934, AVESA.00001b.r3.1Ag0003036, AVESA.00001b.r3.1Ag0003398, AVESA.00001b.r3.1Ag0003480, AVESA.00001b.r3.1Cg0001197, AVESA.00001b.r3.1Dg0000184, AVESA.00001b.r3.1Dg0000574, AVESA.00001b.r3.1Dg0001425, AVESA.00001b.r3.1Dg0001900, AVESA.00001b.r3.1Dg0002315, AVESA.00001b.r3.1Dg0002316, AVESA.00001b.r3.1Dg0003354, AVESA.00001b.r3.1Dg0003477, AVESA.00001b.r3.2Ag0000977, AVESA.00001b.r3.2Ag0001450, AVESA.00001b.r3.2Ag0001822, AVESA.00001b.r3.2Ag0001910, AVESA.00001b.r3.2Ag0002794, AVESA.00001b.r3.2Cg0001695, AVESA.00001b.r3.2Cg0002523, AVESA.00001b.r3.2Cg0002606, AVESA.00001b.r3.2Dg0001372, AVESA.00001b.r3.2Dg0001835, AVESA.00001b.r3.2Dg0003538, AVESA.00001b.r3.3Ag0001349, AVESA.00001b.r3.3Cg0001182, AVESA.00001b.r3.3Cg0002977, AVESA.00001b.r3.3Cg0003070, AVESA.00001b.r3.3Dg0000242, AVESA.00001b.r3.3Dg0000926, AVESA.00001b.r3.3Dg0002347, AVESA.00001b.r3.3Dg0002501, AVESA.00001b.r3.3Dg0002677, AVESA.00001b.r3.3Dg0002678, AVESA.00001b.r3.4Ag0000090, AVESA.00001b.r3.4Ag0000111, AVESA.00001b.r3.4Ag0000560, AVESA.00001b.r3.4Ag0000730, AVESA.00001b.r3.4Ag0001746, AVESA.00001b.r3.4Ag0002368, AVESA.00001b.r3.4Ag0002511, AVESA.00001b.r3.4Ag0003128, AVESA.00001b.r3.4Ag0003219, AVESA.00001b.r3.4Cg0001010, AVESA.00001b.r3.4Cg0001150, AVESA.00001b.r3.4Cg0002294, AVESA.00001b.r3.4Cg0002472, AVESA.00001b.r3.4Dg0000430, AVESA.00001b.r3.4Dg0000447, AVESA.00001b.r3.4Dg0000918, AVESA.00001b.r3.4Dg0001075, AVESA.00001b.r3.4Dg0002103, AVESA.00001b.r3.4Dg0002685, AVESA.00001b.r3.4Dg0002771, AVESA.00001b.r3.5Ag0001312, AVESA.00001b.r3.5Ag0001682, AVESA.00001b.r3.5Ag0001882, AVESA.00001b.r3.5Ag0002321, AVESA.00001b.r3.5Ag0002322, AVESA.00001b.r3.5Ag0002981, AVESA.00001b.r3.5Cg0000467, AVESA.00001b.r3.5Cg0000723, AVESA.00001b.r3.5Cg0001414, AVESA.00001b.r3.5Cg0002380, AVESA.00001b.r3.5Cg0002576, AVESA.00001b.r3.5Dg0000888, AVESA.00001b.r3.5Dg0001257, AVESA.00001b.r3.5Dg0001464, AVESA.00001b.r3.5Dg0001867, AVESA.00001b.r3.6Ag0001779, AVESA.00001b.r3.6Ag0001929, AVESA.00001b.r3.6Ag0001992, AVESA.00001b.r3.6Cg0000391, AVESA.00001b.r3.6Cg0000787, AVESA.00001b.r3.6Cg0000929, AVESA.00001b.r3.6Cg0000980, AVESA.00001b.r3.6Cg0002603, AVESA.00001b.r3.6Dg0001467, AVESA.00001b.r3.6Dg0001605, AVESA.00001b.r3.6Dg0001656, AVESA.00001b.r3.7Ag0000067, AVESA.00001b.r3.7Ag0000068, AVESA.00001b.r3.7Ag0001926, AVESA.00001b.r3.7Cg0000549, AVESA.00001b.r3.7Cg0001621, AVESA.00001b.r3.7Cg0001806, AVESA.00001b.r3.7Dg0000914